Gut microbiome atlas model msp_0122: Streptomycin biosynthesis
Organism: unclassified Bacteroides (metagenomic species pangenome msp_0122)
7 reactions.
The model file names no subsystems; reactions are grouped by the subsystem or pathway that their identifiers have in BiGG, VMH, KEGG or MetaCyc, so a group may be only a fragment of its pathway.

1. ATP:D-glucose 6-phosphotransferase (rxn00216), EC 2.7.1.1, 2.7.1.2
   ATP + D-Glucose -> ADP + D-glucose-6-phosphate  (cytosol)

2. myo-Inositol:NAD+ 2-oxidoreductase (rxn00879), EC 1.1.1.18
   NADH + H+ + 2-Inosose -> NAD + L-Inositol  (cytosol)

3. 1D-myo-Inositol 3-phosphate phosphahydrolase (rxn00883), EC 3.1.3.25
   H2O + Inositol 3-phosphate -> Phosphate + H+ + L-Inositol  (cytosol)

4. dTTP:alpha-D-glucose-1-phosphate thymidylyltransferase (rxn01675), EC 2.7.7.24, 2.7.7.33
   Glucose-1-phosphate + TTP <-> PPi + dTDPglucose  (cytosol)

5. dTDPglucose 4,6-hydro-lyase (rxn01997), EC 4.2.1.46
   dTDPglucose -> H2O + dTDP-4-oxo-6-deoxy-D-glucose  (cytosol)

6. dTDP-4-dehydro-6-deoxy-D-glucose 3,5-epimerase (rxn02000), EC 5.1.3.13
   dTDP-4-oxo-6-deoxy-D-glucose <-> dTDP-4-oxo-L-rhamnose  (cytosol)

7. dTDP-6-deoxy-L-mannose:NADP+ 4-oxidoreductase (rxn02003), EC 1.1.1.133
   NADPH + H+ + dTDP-4-oxo-L-rhamnose -> NADP + dTDP-rhamnose  (cytosol)